Solute transport > primary active transport > V-type ATPase complex > membrane V0 subcomplex > subunit c
Musa acuminata, MapMan bin assignment (PLAZA 5.0)

Identifier: 24.1.1.1.2
Parent bin: Solute transport > primary active transport > V-type ATPase complex > membrane V0 subcomplex

Genes assigned to this bin (12):
Ma03_g19960, Ma07_g09750, Ma05_g18380, Ma05_g01060, Ma10_g27090, Ma07_g24570, Ma08_g33040, Ma04_g37240, Ma06_g20200, Ma08_g30760, Ma03_g23520, Ma08_g07880
